# Dioxin degradation - Agrobacterium sp. 33MFTa1.1
KEGG pathway agt00621
Organism: Agrobacterium sp. 33MFTa1.1 (Prokaryotes > Bacteria > Alphaproteobacteria > Agrobacterium)
Genes are placed on KEGG's reference pathway by orthology. The organism may not use every step.
Class: Metabolism > Xenobiotics biodegradation and metabolism

Dioxins and dioxin-like compounds, including PCDDs, PCDFs and PCBs, are persistent organic pollutants (POPs) that are resistant to environmental degradation. However, POPs can be degraded by certain microorganisms with acquisition of a novel set of enzymes, such as biphenyl degradation by Paraburkholderia xenovorans LB400 involving four novel enzymes encoded in operon-like structures. DDT, another POP, and carbazol are also known to be degraded in similar pathways.

Reactions:
* 2-Hydroxy-2,4-pentadienoate => 4-Hydroxy-2-oxopentanoate. 2-Hydroxy-2,4-pentadienoate + H2O <=> 4-Hydroxy-2-oxopentanoate (R02601, EC 4.2.1.80). Catalysed by 2-keto-4-pentenoate hydratase: EYD00_25585, EYD00_22070.
* 2-Hydroxymuconate <=> gamma-Oxalocrotonate (R03966, EC 5.3.2.6). Catalysed by 4-oxalocrotonate tautomerase: EYD00_19315.

Compounds on the reference map, across all species:
Pyruvate; Acetyl-CoA; Acetaldehyde; Catechol; Anthranilate; Benzoate; 2-Hydroxy-2,4-pentadienoate; Salicylate; 2-Hydroxy-6-oxo-6-phenylhexa-2,4-dienoate; 4-Chlorobenzoate; 2-Hydroxymuconate; Biphenyl-2,3-diol; 4-Chlorophenylacetate; gamma-Oxalocrotonate; 2,2',3-Trihydroxybiphenyl; 4-Hydroxy-2-oxopentanoate; 1,1-Dichloro-2,2-bis(4-chlorophenyl)ethylene; DDT; 4-Chlorobiphenyl; cis-2,3-Dihydro-2,3-dihydroxy-4'-chlorobiphenyl; 2,3-Dihydroxy-4'-chlorobiphenyl; 2-Hydroxy-6-oxo-6-(4'-chlorophenyl)-hexa-2,4-dienoate; Biphenyl; cis-2,3-Dihydro-2,3-dihydroxybiphenyl; 1,1-Dichloro-2-(dihydroxy-4'-chlorophenyl)-2-(4'-chlorophenyl)ethylene; 6-Oxo-2-hydroxy-7-(4'-chlorophenyl)-3,8,8-trichloroocta-2E,4E,7E-trienoate; 2-(4'-Chlorophenyl)-3,3-dichloropropenoate; 2,3,7,8-Tetrachlorodibenzodioxin; Dibenzofuran; 2-Hydroxy-6-oxo-6-(2-hydroxyphenyl)-hexa-2,4-dienoate; Dibenzo-p-dioxin; 2,2',3-Trihydroxydiphenylether; 2-Hydroxy-6-oxo-6-(2-hydroxyphenoxy)-hexa-2,4-dienoate; Carbazole; 2'-Aminobiphenyl-2,3-diol; 2-Hydroxy-6-oxo-(2'-aminophenyl)-hexa-2,4-dienoate; 3,4,3',4'-Tetrachlorobiphenyl; 2-Hydroxy-3-chloropenta-2,4-dienoate; 3,3',4,4',5-Pentachlorobiphenyl; 1,2,3,7,8-Pentachlorodibenzodioxin; 1,2,3,4,7,8-Hexachlorodibenzodioxin; 1,2,3,6,7,8-Hexachlorodibenzodioxin; 1,2,3,7,8,9-Hexachlorodibenzodioxin; 1,2,3,4,6,7,8-Heptachlorodibenzodioxin; 2,3,7,8-Tetrachlorodibenzofuran; 1,2,3,7,8-Pentachlorodibenzofuran; 2,3,4,7,8-Pentachlorodibenzofuran; 1,2,3,4,7,8-Hexachlorodibenzofuran; 1,2,3,7,8,9-Hexachlorodibenzofuran; 1,2,3,6,7,8-Hexachlorodibenzofuran; 2,3,4,6,7,8-Hexachlorodibenzofuran; 1,2,3,4,6,7,8-Heptachlorodibenzofuran; 1,2,3,4,7,8,9-Heptachlorodibenzofuran; 1,2,3,4,6,7,8,9-Octachlorodibenzofuran; 3,4,4',5-Tetrachlorobiphenyl; 3,4,5,3',4',5'-Hexachlorobiphenyl; 2,3,4,3',4'-Pentachlorobiphenyl; 2,3,4,4',5-Pentachlorobiphenyl; 2,3',4,4',5-Pentachlorobiphenyl; 2,3',4,4',5'-Pentachlorobiphenyl; 2,3,3',4,4',5-Hexachlorobiphenyl; 2,3,3',4,4',5'-Hexachlorobiphenyl; 2,3',4,4',5,5'-Hexachlorobiphenyl; 2,3,3',4,4',5,5'-Heptachlorobiphenyl; 1,2,3,4,6,7,8,9-Octachlorodibenzo-p-dioxin; cis-3-[2,2-Dichloro-1-(4-chlorophenyl)vinyl]-6-chlorocyclohexa-3,5-diene-1,2-diol

Related pathways:
* Citrate cycle (TCA cycle); Tyrosine metabolism; Benzoate degradation; Fluorobenzoate degradation; Pyruvate metabolism; Aminobenzoate degradation
